DTTP biosynthesis in Helicobacter felis ATCC 49179

Class: Pyrimidine metabolism. Proteins placed by automatic annotation (unreviewed entries).

Member: thymidylate synthase (FAD) (EC 2.1.1.148). Genes: thyX (Hfelis_01720, E7ACS6)
  dUMP + (6R)-5,10-methylene-5,6,7,8-tetrahydrofolate + NADPH + H(+) = dTMP + (6S)-5,6,7,8-tetrahydrofolate + NADP(+) [RHEA:29043]
